Organism: Schrenkiella parvula
Source: MapMan bin assignment (PLAZA 5.0)

Genes assigned to this bin (1):
- Sp6g29240

MapMan bin: Amino acid metabolism > biosynthesis > glutamate family > glutamate-derived amino acids > proline > main pathway > pyrroline-5-carboxylate reductase
Identifier: 4.1.1.1.4.1.2
Parent bin: Amino acid metabolism > biosynthesis > glutamate family > glutamate-derived amino acids > proline > main pathway
